A KEGG organism pathway
Organism: Natronobacterium lacisalsi (Prokaryotes > Archaea > Methanobacteriota > Natronobacterium)
Genes are placed on KEGG's reference pathway by orthology. The organism may not use every step.

Reactions:
L-Glutamate => gamma-L-Glutamyl-L-cysteine. ATP + L-Glutamate + L-Cysteine <=> ADP + Orthophosphate + gamma-L-Glutamyl-L-cysteine (R00894, EC 6.3.2.2). Catalysed by glutamate---cysteine ligase / carboxylate-amine ligase: CHINAEXTREME15745.
Glutathione => Cys-Gly + L-Glutamate. Glutathione + H2O <=> Cys-Gly + L-Glutamate (R00494, EC 3.4.19.13). Catalysed by gamma-glutamyltranspeptidase / glutathione hydrolase: CHINAEXTREME14645.
Glutathione + L-Amino acid => (5-L-Glutamyl)-L-amino acid + Cys-Gly. Glutathione + L-Amino acid <=> Cys-Gly + (5-L-Glutamyl)-L-amino acid (R01262, EC 2.3.2.2). Catalysed by gamma-glutamyltranspeptidase / glutathione hydrolase: CHINAEXTREME14645.
R-S-Glutathione => R-S-Cysteinylglycine + L-Glutamate. R-S-Glutathione + H2O <=> R-S-Cysteinylglycine + L-Glutamate (R03916, EC 2.3.2.2). Catalysed by gamma-glutamyltranspeptidase / glutathione hydrolase: CHINAEXTREME14645.
NADP+ => NADPH. Isocitrate + NADP+ <=> 2-Oxoglutarate + CO2 + NADPH + H+ (R00267, EC 1.1.1.42). Catalysed by isocitrate dehydrogenase: CHINAEXTREME01745.
NADP+ => NADPH. 6-Phospho-D-gluconate + NADP+ <=> D-Ribulose 5-phosphate + CO2 + NADPH + H+ (R01528, EC 1.1.1.44). Catalysed by 6-phosphogluconate dehydrogenase: CHINAEXTREME06420.
Bis-gamma-glutamylcystine => gamma-L-Glutamyl-L-cysteine. 2 gamma-L-Glutamyl-L-cysteine + NADP+ <=> Bis-gamma-glutamylcystine + NADPH + H+ (R02742, EC 1.8.1.13). Catalysed by bis-gamma-glutamylcystine reductase: CHINAEXTREME07600.

Name of this pathway: Glutathione metabolism - Natronobacterium lacisalsi
KEGG pathway hlc00480
Class: Metabolism > Metabolism of other amino acids
